Clusters of the STRING functional association network
Organism: Oryza sativa Japonica Group

Mixed, incl. Glutamine transport, and Uncharacterised protein family UPF0114, plant: A0A0N7KJ60, Q0J0K7_ORYSJ, Q5Z9G6_ORYSJ, Q6YZV5_ORYSJ, Q6ZLK8_ORYSJ, Q9LX06_ORYSJ
PQ-loop repeat, and Protein of unknown function DUF599: A0A0P0W478, Q0DTS5_ORYSJ, Q2QTY6_ORYSJ, Q5NBM2_ORYSJ, Q84ZM3_ORYSJ
Early nodulin 93 ENOD93 protein, and Transcription factor GRAS: A0A0N7KKZ7, A0A0P0WST6, A0A0P0XVH4, Q5VPF6_ORYSJ, Q9SNQ9_ORYSJ
Mixed, incl. Basic helix-loop-helix leucine zipper transcription factor, and Transcription factor BIM1/2/3: A0A0P0X196, A0A0P0XJZ2, A0A0P0Y0Q1, A0A0P0Y1V2, B9FWZ0_ORYSJ, C7IWB6_ORYSJ, C7J322_ORYSJ, Q0J0S0_ORYSJ, Q0J8Q6_ORYSJ, Q10CW2_ORYSJ, Q10F74_ORYSJ, Q10KT8_ORYSJ, Q10MP1_ORYSJ, Q10NR6_ORYSJ, DREB2E, Q2QPZ5_ORYSJ, Q2QQD1_ORYSJ, Q5JJP3_ORYSJ, Q5N802_ORYSJ, SWEET2B, Q5SMN0_ORYSJ, Q67WQ5_ORYSJ, Q69JI7_ORYSJ, Q6ETM0_ORYSJ, Q6KAE4_ORYSJ, Q6ZBQ2_ORYSJ, Q75L88_ORYSJ, Q7XII6_ORYSJ, Q84QW1_ORYSJ, Q8RYH0_ORYSJ
Mixed, incl. Basic helix-loop-helix leucine zipper transcription factor, and Transcription factor BIM1/2/3: A0A0P0X196, A0A0P0Y1V2, C7IWB6_ORYSJ, Q0J0S0_ORYSJ, Q0J8Q6_ORYSJ, Q10KT8_ORYSJ, DREB2E, Q5JJP3_ORYSJ, Q5N802_ORYSJ, Q5SMN0_ORYSJ, Q67WQ5_ORYSJ, Q69JI7_ORYSJ, Q6ETM0_ORYSJ, Q6KAE4_ORYSJ, Q6ZBQ2_ORYSJ, Q75L88_ORYSJ, Q84QW1_ORYSJ, Q8RYH0_ORYSJ
Proteolipid membrane potential modulator, and Basic helix-loop-helix leucine zipper transcription factor: Q0J0S0_ORYSJ, Q10KT8_ORYSJ, Q5N802_ORYSJ, Q5SMN0_ORYSJ, Q75L88_ORYSJ, Q84QW1_ORYSJ
Mixed, incl. Transcription factor BIM1/2/3, and Transcription factor IBH1-like: Q0J8Q6_ORYSJ, DREB2E, Q67WQ5_ORYSJ, Q6ETM0_ORYSJ, Q6ZBQ2_ORYSJ
Mixed, incl. Protein N-terminus binding, and Photosynthetic electron transport in photosystem I: A0A0P0XJZ2, A0A0P0Y0Q1, B9FWZ0_ORYSJ, C7J322_ORYSJ, Q10CW2_ORYSJ, Q10F74_ORYSJ, Q10MP1_ORYSJ, Q10NR6_ORYSJ, Q2QPZ5_ORYSJ, Q2QQD1_ORYSJ, SWEET2B, Q7XII6_ORYSJ
Mixed, incl. Domain in TBC and LysM domain containing proteins, and Photosynthetic electron transport in photosystem I: A0A0P0XJZ2, A0A0P0Y0Q1, B9FWZ0_ORYSJ, Q10CW2_ORYSJ, Q2QQD1_ORYSJ, Q7XII6_ORYSJ
Mixed, incl. Protein N-terminus binding, and COBRA, plant: C7J322_ORYSJ, Q10F74_ORYSJ, Q10MP1_ORYSJ, Q10NR6_ORYSJ, Q2QPZ5_ORYSJ, SWEET2B
Mixed, incl. ELMO domain, and Tubulin complex assembly: A0A0N7KHW8, A0A0N7KSD4, A0A0P0XWK9, C7IX35_ORYSJ, Q0E1L4_ORYSJ, Q0ISP5_ORYSJ, Q0J8Q8_ORYSJ, Q0JP13_ORYSJ, Q10M53_ORYSJ, Q2QYA8_ORYSJ, GLK2, Q5VR92_ORYSJ, Q6ESF3_ORYSJ, Q6H8H7_ORYSJ, Q6YVY3_ORYSJ, Q6Z1Y8_ORYSJ, Q75M15_ORYSJ, Q7XMZ7_ORYSJ, Q7XUY5_ORYSJ
ELMO/CED-12 family, and Tubulin complex assembly: A0A0N7KSD4, A0A0P0XWK9, Q0E1L4_ORYSJ, Q0J8Q8_ORYSJ, Q10M53_ORYSJ, Q2QYA8_ORYSJ, Q6H8H7_ORYSJ, Q6YVY3_ORYSJ, Q75M15_ORYSJ, Q7XMZ7_ORYSJ
Tubulin complex assembly: A0A0P0XWK9, Q0E1L4_ORYSJ, Q0J8Q8_ORYSJ, Q6YVY3_ORYSJ, Q75M15_ORYSJ
Mixed, incl. Transcription activator GLK1/2-like, and Bet v I type allergen: Q0ISP5_ORYSJ, GLK2, Q5VR92_ORYSJ, Q6ESF3_ORYSJ, Q6Z1Y8_ORYSJ, Q7XUY5_ORYSJ
Mixed, incl. Perinuclear endoplasmic reticulum, and Receptor-like protein 23-like: Q2QVP3_ORYSJ, Q2R1X5_ORYSJ, Q2R2D8_ORYSJ, Q2R2H0_ORYSJ, Q6ERH5_ORYSJ
Mixed, incl. Cathepsin propeptide inhibitor domain (I29), and Serpin superfamily: A0A0N7KIN5, A0A0N7KKI1, A0A0N7KMT7, A0A0N7KRA0, A0A0N7KRA1, A0A0P0V277, A0A0P0V5D4, A0A0P0V5L9, A0A0P0V798, A0A0P0VRG4, A0A0P0W9T0, A0A0P0WCS7, A0A0P0WDP9, A0A0P0WJ75, A0A0P0WPC8, A0A0P0X4D4, A0A0P0X8R8, A0A0P0XQB7, A0A0P0XR37, B9GBH9_ORYSJ, C7J961_ORYSJ, P0046G12.22, Q0DF21_ORYSJ, Q0IV51_ORYSJ, Q0J238_ORYSJ, Q0J573_ORYSJ, Q0JE83_ORYSJ, SPZXB_ORYSJ, Q2QTX3_ORYSJ, Q2QTY1_ORYSJ, SPZ9_ORYSJ, OJ1781_H11.11, SPZ2A_ORYSJ, SPZ6C_ORYSJ, SPZ5_ORYSJ, Q53NE7_ORYSJ, SPZ8_ORYSJ, Q53Q27_ORYSJ, SPZ6A_ORYSJ, SPZ6B_ORYSJ, P0011D01.15, Q5VQH7_ORYSJ, Q650Y5_ORYSJ, Q69T49_ORYSJ, Q69XG4_ORYSJ, Q6K7A3_ORYSJ, Q6ZJ18_ORYSJ, Q6ZJ90_ORYSJ, Q7XB87_ORYSJ, Q7XBA4_ORYSJ, Q7XRA0_ORYSJ, VPE1, Rep2, Q8GVR2_ORYSJ, Q8H2L2_ORYSJ, Q8W0E9_ORYSJ, Q94DH7_ORYSJ, Q9ASM1_ORYSJ, Q9AWT3_ORYSJ, Q9FTI3_ORYSJ
Mixed, incl. Cathepsin propeptide inhibitor domain (I29), and Serpin superfamily: A0A0N7KIN5, A0A0N7KKI1, A0A0N7KMT7, A0A0N7KRA1, A0A0P0V277, A0A0P0V5D4, A0A0P0V5L9, A0A0P0V798, A0A0P0VRG4, A0A0P0W9T0, A0A0P0WCS7, A0A0P0WDP9, A0A0P0WJ75, A0A0P0WPC8, A0A0P0X4D4, A0A0P0XQB7, A0A0P0XR37, B9GBH9_ORYSJ, C7J961_ORYSJ, P0046G12.22, Q0DF21_ORYSJ, Q0IV51_ORYSJ, Q0J238_ORYSJ, Q0J573_ORYSJ, Q0JE83_ORYSJ, SPZXB_ORYSJ, Q2QTX3_ORYSJ, Q2QTY1_ORYSJ, SPZ9_ORYSJ, OJ1781_H11.11, SPZ2A_ORYSJ, SPZ6C_ORYSJ, SPZ5_ORYSJ, Q53Q27_ORYSJ, SPZ6A_ORYSJ, SPZ6B_ORYSJ, P0011D01.15, Q5VQH7_ORYSJ, Q650Y5_ORYSJ, Q69T49_ORYSJ, Q69XG4_ORYSJ, Q6K7A3_ORYSJ, Q6ZJ18_ORYSJ, Q6ZJ90_ORYSJ, Q7XB87_ORYSJ, Q7XBA4_ORYSJ, Q7XRA0_ORYSJ, VPE1, Rep2, Q8GVR2_ORYSJ, Q8W0E9_ORYSJ, Q94DH7_ORYSJ, Q9ASM1_ORYSJ, Q9AWT3_ORYSJ, Q9FTI3_ORYSJ
Mixed, incl. Peptidase C1A, and Serpin superfamily, domain 1: A0A0N7KIN5, A0A0N7KKI1, A0A0N7KRA1, A0A0P0V277, A0A0P0V5D4, A0A0P0V5L9, A0A0P0V798, A0A0P0WCS7, A0A0P0WDP9, A0A0P0WJ75, A0A0P0WPC8, A0A0P0XQB7, A0A0P0XR37, B9GBH9_ORYSJ, P0046G12.22, Q0DF21_ORYSJ, Q0IV51_ORYSJ, Q0J238_ORYSJ, Q0J573_ORYSJ, Q0JE83_ORYSJ, SPZXB_ORYSJ, Q2QTX3_ORYSJ, Q2QTY1_ORYSJ, SPZ9_ORYSJ, OJ1781_H11.11, SPZ2A_ORYSJ, SPZ6C_ORYSJ, SPZ5_ORYSJ, Q53Q27_ORYSJ, SPZ6A_ORYSJ, SPZ6B_ORYSJ, P0011D01.15, Q5VQH7_ORYSJ, Q650Y5_ORYSJ, Q69T49_ORYSJ, Q6K7A3_ORYSJ, Q6ZJ18_ORYSJ, Q6ZJ90_ORYSJ, Q7XB87_ORYSJ, Q7XBA4_ORYSJ, Q7XRA0_ORYSJ, VPE1, Rep2, Q8GVR2_ORYSJ, Q8W0E9_ORYSJ, Q94DH7_ORYSJ, Q9ASM1_ORYSJ, Q9AWT3_ORYSJ, Q9FTI3_ORYSJ
Mixed, incl. Peptidase C1A, and Serpin superfamily, domain 1: A0A0N7KIN5, A0A0N7KKI1, A0A0N7KRA1, A0A0P0V277, A0A0P0V5D4, A0A0P0V5L9, A0A0P0WCS7, A0A0P0WDP9, A0A0P0WJ75, A0A0P0WPC8, A0A0P0XQB7, A0A0P0XR37, B9GBH9_ORYSJ, P0046G12.22, Q0DF21_ORYSJ, Q0IV51_ORYSJ, Q0J238_ORYSJ, Q0JE83_ORYSJ, SPZXB_ORYSJ, Q2QTY1_ORYSJ, SPZ9_ORYSJ, OJ1781_H11.11, SPZ2A_ORYSJ, SPZ6C_ORYSJ, SPZ5_ORYSJ, SPZ6A_ORYSJ, P0011D01.15, Q5VQH7_ORYSJ, Q650Y5_ORYSJ, Q69T49_ORYSJ, Q6K7A3_ORYSJ, Q6ZJ18_ORYSJ, Q6ZJ90_ORYSJ, Q7XB87_ORYSJ, Q7XBA4_ORYSJ, Q7XRA0_ORYSJ, VPE1, Rep2, Q8GVR2_ORYSJ, Q8W0E9_ORYSJ, Q94DH7_ORYSJ, Q9ASM1_ORYSJ, Q9FTI3_ORYSJ
Mixed, incl. Peptidase C1A, and Saposin (B) Domains: A0A0N7KIN5, A0A0N7KKI1, A0A0N7KRA1, A0A0P0V277, A0A0P0V5D4, A0A0P0V5L9, A0A0P0WCS7, A0A0P0WDP9, A0A0P0WPC8, A0A0P0XQB7, B9GBH9_ORYSJ, P0046G12.22, Q0IV51_ORYSJ, Q0J238_ORYSJ, Q0JE83_ORYSJ, Q2QTY1_ORYSJ, SPZ9_ORYSJ, OJ1781_H11.11, SPZ2A_ORYSJ, SPZ6C_ORYSJ, SPZ6A_ORYSJ, P0011D01.15, Q5VQH7_ORYSJ, Q650Y5_ORYSJ, Q69T49_ORYSJ, Q6K7A3_ORYSJ, Q6ZJ18_ORYSJ, Q6ZJ90_ORYSJ, Q7XB87_ORYSJ, Q7XBA4_ORYSJ, Q7XRA0_ORYSJ, VPE1, Rep2, Q8GVR2_ORYSJ, Q8W0E9_ORYSJ, Q9ASM1_ORYSJ, Q9FTI3_ORYSJ
Mixed, incl. Peptidase C1A, and Saposin (B) Domains: A0A0N7KKI1, A0A0N7KRA1, A0A0P0V277, A0A0P0V5D4, A0A0P0V5L9, A0A0P0WCS7, A0A0P0WDP9, A0A0P0XQB7, B9GBH9_ORYSJ, P0046G12.22, Q0IV51_ORYSJ, Q0J238_ORYSJ, Q0JE83_ORYSJ, Q2QTY1_ORYSJ, OJ1781_H11.11, SPZ2A_ORYSJ, SPZ6C_ORYSJ, SPZ6A_ORYSJ, P0011D01.15, Q5VQH7_ORYSJ, Q650Y5_ORYSJ, Q6K7A3_ORYSJ, Q6ZJ90_ORYSJ, Q7XB87_ORYSJ, Q7XBA4_ORYSJ, Q7XRA0_ORYSJ, VPE1, Rep2, Q8GVR2_ORYSJ, Q9ASM1_ORYSJ, Q9FTI3_ORYSJ
Mixed, incl. Peptidase C1A, and Saposin (B) Domains: A0A0N7KKI1, A0A0N7KRA1, A0A0P0V277, A0A0P0V5D4, A0A0P0WCS7, A0A0P0WDP9, B9GBH9_ORYSJ, P0046G12.22, Q0IV51_ORYSJ, Q0JE83_ORYSJ, Q2QTY1_ORYSJ, OJ1781_H11.11, SPZ2A_ORYSJ, SPZ6A_ORYSJ, Q5VQH7_ORYSJ, Q650Y5_ORYSJ, Q6K7A3_ORYSJ, Q7XB87_ORYSJ, Q7XBA4_ORYSJ, Q7XRA0_ORYSJ, VPE1, Rep2, Q8GVR2_ORYSJ, Q9ASM1_ORYSJ
Cysteine peptidase, histidine active site, and Protein storage vacuole organization: A0A0N7KKI1, A0A0N7KRA1, A0A0P0WCS7, P0046G12.22, Q0JE83_ORYSJ, OJ1781_H11.11, Q6K7A3_ORYSJ, Q7XRA0_ORYSJ, VPE1, Rep2, Q8GVR2_ORYSJ, Q9ASM1_ORYSJ
Cysteine peptidase, histidine active site, and Protein storage vacuole organization: A0A0N7KKI1, A0A0N7KRA1, Q0JE83_ORYSJ, Q6K7A3_ORYSJ, Rep2, Q8GVR2_ORYSJ
Mixed, incl. Saposin (B) Domains, and Oligosaccharide binding: A0A0P0V277, A0A0P0V5D4, A0A0P0WDP9, B9GBH9_ORYSJ, Q0IV51_ORYSJ, Q2QTY1_ORYSJ, SPZ2A_ORYSJ, Q5VQH7_ORYSJ, Q7XB87_ORYSJ, Q7XBA4_ORYSJ
Mixed, incl. Saposin (B) Domains, and Programmed cell death involved in cell development: A0A0P0V277, Q0IV51_ORYSJ, Q2QTY1_ORYSJ, SPZ2A_ORYSJ, Q7XBA4_ORYSJ
Mixed, incl. Phosphatidylethanolamine-binding, conserved site, and Granulin: A0A0N7KCX2, A0A0N7KN09, A0A0P0VGT2, A0A0P0VZZ3, A0A0P0XPA0, A0A0P0Y182, A0A0P0Y4Z3, B7EHD8_ORYSJ, B9GCH5_ORYSJ, C7J2J9_ORYSJ, H0212B02.7, H0818H01.14, OJ2056_H01.33, Q0DSS1_ORYSJ, Q10Q71_ORYSJ, Q2QP85_ORYSJ, Q6ESF8_ORYSJ, Q6K9X9_ORYSJ, Q6L4X7_ORYSJ, Q6YVE5_ORYSJ, Q6Z1R8_ORYSJ, kr1, CP1, Q7XUF1_ORYSJ, Q7XVG4_ORYSJ, Q84YY4_ORYSJ, Q94D04_ORYSJ
Mixed, incl. Granulin, and Galactose oxidase, central domain: A0A0N7KCX2, A0A0N7KN09, A0A0P0VGT2, A0A0P0VZZ3, A0A0P0Y4Z3, B7EHD8_ORYSJ, B9GCH5_ORYSJ, C7J2J9_ORYSJ, H0212B02.7, H0818H01.14, OJ2056_H01.33, Q0DSS1_ORYSJ, Q10Q71_ORYSJ, Q2QP85_ORYSJ, Q6K9X9_ORYSJ, Q6L4X7_ORYSJ, Q6YVE5_ORYSJ, Q6Z1R8_ORYSJ, kr1, CP1, Q84YY4_ORYSJ, Q94D04_ORYSJ
Mixed, incl. Granulin, and YggU-like superfamily: A0A0N7KCX2, A0A0N7KN09, A0A0P0Y4Z3, B7EHD8_ORYSJ, C7J2J9_ORYSJ, H0212B02.7, H0818H01.14, OJ2056_H01.33, Q0DSS1_ORYSJ, Q10Q71_ORYSJ, Q2QP85_ORYSJ, Q6L4X7_ORYSJ, Q6YVE5_ORYSJ, Q6Z1R8_ORYSJ, kr1, CP1, Q84YY4_ORYSJ
Mixed, incl. Granulin, and YggU-like superfamily: A0A0N7KCX2, A0A0N7KN09, B7EHD8_ORYSJ, C7J2J9_ORYSJ, H0212B02.7, H0818H01.14, OJ2056_H01.33, Q0DSS1_ORYSJ, Q10Q71_ORYSJ, Q6L4X7_ORYSJ, Q6YVE5_ORYSJ, CP1
Granulin: A0A0N7KCX2, H0212B02.7, H0818H01.14, Q6L4X7_ORYSJ, CP1
Peptidase C13 family, and Caspase domain: Q6L4R2_ORYSJ, Q75LQ1_ORYSJ, RepA, SAG39, Q9LWZ3_ORYSJ
Pepsin-like domain, plant, and Zymogen: A2ZWV5_ORYSJ, CBP1, Q0JCV1_ORYSJ, OJ1131_E05.101, OsJ_004677, Q9FTI1_ORYSJ
Carboxypeptidase, and Eukaryotic aspartyl protease: A0A0P0XD26, H2KW63_ORYSJ, Q0DRG7_ORYSJ, Q6ZC30_ORYSJ, Q9FP87_ORYSJ
Leucine Rich Repeat, and Serine carboxypeptidases, histidine active site: A0A0P0XWR6, A0A0P0Y234, Q0D401_ORYSJ, Q75HY1_ORYSJ, Q8GVM3_ORYSJ
Serine carboxypeptidase, serine active site, and FBD: A0A0P0V4U2, A0A0P0Y0C7, A0A0P0YBR5, Q5ZA26_ORYSJ, Q75I01_ORYSJ
Serine carboxypeptidase, and Eukaryotic aspartyl protease: A0A0P0WLT7, A0A0P0XNB0, Q0JBL4_ORYSJ, Q6ZH05_ORYSJ, Q7XSG1_ORYSJ, Q8LNN1_ORYSJ
Mixed, incl. Negative regulation of hormone metabolic process, and Regulation of endosperm development: A0A0N7KNG2, SPL3, Q10RG4_ORYSJ, AP2-1, Q9AUT4_ORYSJ
Mixed, incl. Plant-type cell wall modification, and Serine carboxypeptidases, histidine active site: A0A0P0XX22, Q0D9A6_ORYSJ, Q10P89_ORYSJ, Q5Z6M6_ORYSJ, Q8RYK3_ORYSJ
Serine carboxypeptidase, and Pepsin-like domain, plant: A0A0N7KHD8, A0A0P0VWR5, A0A0P0VZ46, A0A0P0VZ77, A0A0P0XX90
